# LOC107808166 targets (part 2 of 3)

Organism: Nicotiana tabacum
Source: PlantRegMap

Genes with the motif in their promoter, continued:
LOC107760176, LOC107822772, LOC107798974, LOC107781752, LOC107799903, LOC107779845, LOC107799569, LOC107830678, LOC107827336, LOC107806541, LOC107794066, LOC107797363, LOC107776840, LOC107813348, LOC107815916, LOC107814644, LOC107763035, LOC107811656, LOC107777781, LOC107774449, LOC107779460, LOC107774511, LOC107777043, TRNAS-GCU, LOC107798503,
LOC107826481, LOC107828351, LOC107822085, LOC107767610, LOC107822849, LOC107820572, LOC107774113, LOC107777677, LOC107799473, LOC107783849, LOC107818911, LOC107817738, LOC107796653, LOC107784393, LOC107797543, LOC107784154, LOC107811872, LOC107824384, LOC107832348, LOC107817393, LOC107773300, LOC107777451, LOC107804034, LOC107819224, LOC107829650,
LOC107794644, LOC107804294, LOC107802858, LOC107820065, LOC107807175, LOC107762231, LOC107810072, LOC107820232, LOC107779122, LOC107784984, LOC107797005, LOC107764647, LOC107782755, orf162, LOC107759628, LOC107813241, LOC107761275, LOC107782415, LOC107768989, LOC107821450, LOC107822945, LOC107827835, LOC107813121, LOC107779077, LOC107791557,
LOC107820259, LOC107760332, LOC107812635, LOC107774550, LOC107827300, LOC107781829, LOC107819174, LOC107771082, LOC107795194, LOC107766555, LOC107761794, LOC107824176, LOC107812695, LOC107801098, LOC107784170, LOC107780869, LOC107763899, LOC107787718, LOC107805776, LOC107795246, LOC107794769, LOC107767158, LOC107795179, LOC107808433, LOC107826204,
LOC107816748, LOC107802960, LOC107773037, LOC107802813, LOC107783836, TRNAR-ACG, LOC107818544, LOC107832585, LOC107761372, LOC107782641, LOC107759008, LOC107832618, LOC107818310, LOC107792989, LOC107759943, LOC107811967, LOC107764554, LOC107784499, LOC107774193, LOC107787355, LOC107804774, LOC107803269, LOC107811377, LOC107774489, LOC107794965,
LOC107805488, LOC107820987, LOC107809284, LOC107830400, LOC107805287, LOC107765638, LOC107811093, LOC107791747, LOC107820181, LOC107766175, LOC107792725, LOC107771778, LOC107784093, LOC107770107, LOC107790197, LOC107799056, LOC107803150, LOC107815982, LOC107763920, LOC107831668, LOC107805988, LOC107803812, LOC107772113, LOC107823136, LOC107826927,
LOC107789697, LOC107814074, orf171, LOC107791312, LOC107767501, LOC107807532, LOC107772508, LOC107763880, LOC107798420, LOC107832489, LOC107831816, LOC107791010, LOC107766596, LOC107828643, LOC107821611, LOC107792144, LOC107797034, LOC107779384, LOC107769362, LOC107802786, LOC107826267, LOC107765928, LOC107828193, LOC107796040, LOC107818063,
LOC107767099, LOC107805798, LOC107829526, LOC107774123, LOC107781639, LOC107819971, LOC107781940, LOC107778511, LOC107822857, LOC107768264, LOC107796920, LOC107800703, LOC107797098, LOC107801415, LOC107823044, LOC107784073, LOC107825784, LOC107789091, LOC107768674, LOC107764281, LOC107785140, LOC107784607, LOC107804833, LOC107769620, LOC107822813,
LOC107798440, LOC107820500, LOC107816284, LOC107798517, LOC107800684, LOC107815285, TRNAE-UUC, LOC107822634, LOC107796573, LOC107820615, LOC107825404, LOC107824194, LOC107796875, LOC107809473, LOC107808479, LOC107767393, LOC107802445, LOC107767674, LOC107788440, LOC107816127, LOC107774281, LOC107806092, LOC107761208, LOC107814797, LOC107826682,
LOC107792968, LOC107794065, LOC107800623, LOC107777989, LOC107809481, LOC107785890, LOC107824768, LOC107809391, LOC107829234, LOC107817545, LOC107803251, LOC107768409, LOC107762014, LOC107816305, LOC107768751, LOC107801109, LOC107794977, LOC107807713, LOC107808418, LOC107826265, LOC107794842, LOC107774462, LOC107780772, LOC107785990, LOC107827782,
LOC107832592, LOC107801735, LOC107809141, LOC107795976, LOC107820914, LOC107777653, LOC107803611, LOC107831375, LOC107783332, LOC107812501, LOC107802150, LOC107804421, LOC107765069, LOC107789253, LOC107768874, LOC107815454, LOC107759215, LOC107812943, LOC107780208, LOC107792299, LOC107785255, LOC107789089, LOC107819785, LOC107774581, LOC107822509,
LOC107765971, LOC107763213, LOC107779584, LOC107810538, LOC107786069, LOC107820549, LOC107822313, LOC107760204, LOC107813139, LOC107825255, LOC107799417, LOC107823409, LOC107810575, LOC107827306, LOC107810092, LOC107822445, LOC107804334, LOC107794531, LOC107819109, LOC107832755, LOC107797267, LOC107827037, LOC107823529, LOC107815775, LOC107788492,
LOC107787518, LOC107776436, LOC107776050, LOC107819029, LOC107803262, LOC107810608, LOC107793127, LOC107827497, LOC107780676, LOC107807911, LOC107828163, LOC107800928, LOC107799908, LOC107809624, LOC107829982, orf119a, LOC107814415, LOC107803648, LOC107794574, LOC107801282, LOC107814932, LOC107762762, LOC107781930, LOC107766403, LOC107773377,
LOC107793677, LOC107812168, LOC107765739, LOC107808208, LOC107812521, LOC107779301, LOC107807971, LOC107808917, LOC107771264, LOC107783120, LOC107765670, LOC107826095, LOC107760192, LOC107817532, LOC107832135, LOC107781830, LOC107777759, LOC107817063, LOC107780552, LOC107760025, LOC107799244, LOC107813920, LOC107790964, LOC107784683, LOC107761696,
LOC107814488, LOC107808332, LOC107823949, LOC107771913, LOC107782092, LOC107827252, LOC107792942, LOC107762788, LOC107769513, LOC107829089, LOC107800909, LOC107803467, LOC107775148, LOC107806955, LOC107827121, LOC107780727, LOC107781217, LOC107798329, LOC107825743, LOC107793571, LOC107830051, LOC107805996, LOC107760640, LOC107818303, LOC107807603,
LOC107765206, LOC107825159, LOC107762315, LOC107806026, LOC107769025, LOC107768529, LOC107801714, LOC107794265, LOC107786151, LOC107804025, LOC107765229, LOC107780876, LOC107769900, LOC107783974, LOC107811165, LOC107762072, LOC107831513, LOC107782013, LOC107808120, LOC107809070, LOC107828710, LOC107807039, LOC107830248, LOC107800075, LOC107776722,
LOC107811005, LOC107770207, LOC107775263, LOC107814877, LOC107806226, LOC107787819, LOC107769730, LOC107819895, LOC107776381, LOC107783104, LOC107822152, orf111b, LOC107810614, LOC107805938, LOC107798731, LOC107773102, LOC107812821, LOC107776480, LOC107779569, LOC107829409, LOC107804576, LOC107806289, LOC107797420, LOC107778212, LOC107768348,
LOC107785046, LOC107823350, LOC107769965, LOC107783720, LOC107798947, LOC107791253, LOC107792611, LOC107805768, LOC107759160, LOC107786812, LOC107819521, LOC107826493, LOC107783798, LOC107768978, LOC107811794, LOC107796934, LOC107814307, LOC107771834, LOC107815543, LOC107799706, LOC107766260, LOC107794685, LOC107800713, LOC107769102, LOC107764865,
LOC107761170, LOC107824140, LOC107790616, LOC107784011, LOC107807465, LOC107797259, LOC107783540, LOC107808475, LOC107806420, LOC107762386, LOC107825116, LOC107822350, LOC107807770, trnC(gca), LOC107782008, LOC107805769, LOC107829043, LOC107793610, LOC107799828, LOC107807560, LOC107832729, LOC107794870, LOC107776256, LOC107784912, LOC107778123,
LOC107825493, LOC107781115, LOC107821165, LOC107829549, LOC107815722, LOC107802426, LOC107820512, LOC107820889, LOC107814444, LOC107764450, LOC107810736, LOC107807373, LOC107827816, LOC107762036, LOC107760824, LOC107828731, LOC107785109, LOC107815825, LOC107809149, LOC107769325, LOC107791866, LOC107790721, LOC107803874, LOC107800870, LOC107780556,
LOC107799397, LOC107807550, LOC107760447, LOC107825983, LOC107762347, LOC107775450, LOC107764440, LOC107814923, LOC107779219, LOC107785089, LOC107808231, LOC107784028, LOC107771664, LOC107798392, LOC107767820, trnN(guu), LOC107781908, LOC107802776, LOC107778476, LOC107790070, LOC107771665, LOC107801243, LOC107779920, LOC107816788, LOC107776460,
LOC107817944, LOC107794300, LOC107796604, LOC107809325, LOC107790139, LOC107806153, LOC107804021, LOC107800923, LOC107767460, LOC107768593, LOC107821250, LOC107814121, LOC107785380, LOC107818547, LOC107831109, LOC107771358, LOC107777035, orf109c, LOC107765655, LOC107796398, LOC107817751, LOC107798052, LOC107827046, LOC107830275, LOC107769136,
LOC107766102, LOC107820220, LOC107780888, LOC107807135, LOC107780082, LOC107816264, LOC107828277, LOC107786035, LOC107759279, LOC107817660, LOC107763232, LOC107783583, LOC107759938, LOC107765593, LOC107786476, LOC107776753, LOC107807223, LOC107796015, LOC107775491, LOC107771657, LOC107813301, LOC107768713, LOC107831094, LOC107765830, LOC107779610,
LOC107828884, LOC107800988, LOC107793028, LOC107788317, LOC107814073, LOC107785759, LOC107823065, LOC107769066, LOC107774601, LOC107817692, LOC107792729, LOC107800242, LOC107816526, LOC107823884, LOC107825745, orf103a, LOC107783975, LOC107826735, LOC107761766, LOC107810182, LOC107771972, LOC107820046, LOC107781823, LOC107764768, LOC107815500,
LOC107815665, LOC107779397, LOC107823632, LOC107830705, LOC107802859, LOC107784486, LOC107762232, LOC107776149, LOC107763791, LOC107829287, LOC107772196, LOC107800443, LOC107803751, LOC107774569, LOC107829381, LOC107763301, LOC107805340, LOC107820193, LOC107791535, LOC107826202, LOC107787938, LOC107825393, LOC107793396, LOC107766043, LOC107792837,
LOC107793417, LOC107796925, LOC107763064, LOC107830263, LOC107770235, LOC107769908, LOC107827302, LOC107801604, LOC107760350, LOC107764543, LOC107784507, LOC107795455, LOC107767958, LOC107810895, LOC107831047, LOC107801529, LOC107787169, LOC107768347, LOC107781137, LOC107830080, LOC107826973, LOC107821983, LOC107789045, LOC107765897, LOC107813452,
LOC107814152, LOC107782166, LOC107827772, LOC107830222, LOC107800961, LOC107823123, LOC107782133, LOC107782330, LOC107805849, LOC107779027, LOC107789300, LOC107767400, LOC107822254, LOC107759712, LOC107798330, LOC107813713, LOC107781436, LOC107798275, LOC107811222, LOC107799451, LOC107804960, LOC107814243, LOC107789425, LOC107785848, LOC107769220,
LOC107794991, LOC107777974, LOC107796829, LOC107774150, LOC107832001, LOC107786471, LOC107814704, LOC107774979, LOC107780481, LOC107815300, LOC107789594, LOC107804597, LOC107827636, LOC107784347, LOC107791749, LOC107765236, LOC107769744, LOC107818036, LOC107786700, LOC107802723, LOC107799995, LOC107782269, LOC107829008, LOC107772556, LOC107783872,
LOC107819068, LOC107766066, LOC107764271, LOC107828548, LOC107771392, LOC107828825, LOC107809117, LOC107816211, LOC107759840, LOC107792455, LOC107793934, LOC107822444, LOC107786381, LOC107795810, LOC107794104, LOC107795748, LOC107790263, LOC107771357, LOC107825359, LOC107823694, LOC107789701, nad5, LOC107781166, LOC107807975, LOC107788949,
LOC107829004, LOC107791997, LOC107780350, LOC107762648, LOC107819965, LOC107763678, LOC107825986, nad4L, LOC107790452, LOC107814741, LOC107761433, LOC107767504, LOC107823933, LOC107793390, LOC107788480, LOC107766359, LOC107792495, LOC107794096, LOC107802525, LOC107781613, LOC107822369, LOC107764190, LOC107764579, LOC107825789, LOC107805649,
LOC107816567, LOC107803163, LOC107830425, LOC107768666, LOC107775509, LOC107822049, LOC107827646, LOC107813003, LOC107772372, LOC107795749, LOC107829512, LOC107784640, LOC107794060, LOC107765545, LOC107821707, LOC107759783, LOC107770715, LOC107828516, LOC107824405, LOC107809047, LOC107810901, LOC107764840, LOC107816836, LOC107784941, LOC107797047,
LOC107798437, LOC107795857, LOC107769805, LOC107784454, LOC107821372, LOC107815038, LOC107782141, LOC107807238, LOC107775840, LOC107830926, LOC107811435, LOC107784304, LOC107816514, LOC107776833, LOC107791669, LOC107811561, LOC107769586, LOC107831730, LOC107826667, LOC107802452, LOC107806073, LOC107786363, LOC107762535, LOC107829552, LOC107826629,
LOC107804216, LOC107789650, LOC107798993, LOC107811766, LOC107794327, LOC107826719, LOC107831570, LOC107803256, LOC107810392, LOC107817184, LOC107826767, LOC107796657, LOC107776849, LOC107761161, LOC107817431, LOC107822574, LOC107782605, LOC107821355, rpoA, LOC107793090, LOC107793736, LOC107801816, LOC107789215, LOC107808800, LOC107785324,
LOC107791045, LOC107816222, LOC107813927, LOC107808702, LOC107820917, LOC107830643, LOC107824526, LOC107783286, LOC107829193, LOC107814193, LOC107786111, LOC107786983, LOC107759328, LOC107820595, LOC107804979, LOC107816442, LOC107820123, LOC107774490, LOC107769373, LOC107816958, LOC107829547, LOC107828417, LOC107759754, LOC107802770, LOC107764231,
LOC107777878, LOC107828953, LOC107830185, LOC107823348, LOC107770760, LOC107819237, LOC107782486, LOC107812555, LOC107774849, LOC107792346, LOC107824225, LOC107808240, LOC107797714, LOC107822193, LOC107816908, LOC107771185, LOC107799226, LOC107780939, LOC107772271, LOC107794673, LOC107795124, LOC107772442, LOC107832104, LOC107785188, LOC107813644,
LOC107830242, LOC107820486, LOC107817334, LOC107759424, LOC107780854, LOC107804547, LOC107804652, LOC107825539, LOC107778945, LOC107785595, LOC107770980, LOC107813126, LOC107794342, TRNAI-UAU, LOC107806591, LOC107800869, LOC107779895, LOC107806072, LOC107791351, LOC107815801, LOC107764992, LOC107806390, LOC107773583, LOC107763053, LOC107804220,
orf152, LOC107790764, LOC107778608, LOC107830368, LOC107825213, LOC107770679, LOC107762681, LOC107804485, LOC107806663, LOC107822712, LOC107812308, LOC107778435, LOC107827821, LOC107775564, LOC107800355, LOC107770014, LOC107829954, LOC107768701, LOC107783547, LOC107761573, LOC107777404, LOC107787432, LOC107782003, LOC107790083, LOC107826614,
LOC107761952, LOC107822811, LOC107800536, LOC107824511, LOC107782681, LOC107772211, LOC107781418, LOC107832249, LOC107787988, LOC107779535, LOC107832261, LOC107802561, LOC107819791, LOC107782961, LOC107827485, LOC107796816, LOC107780144, LOC107826961, LOC107773555, LOC107817699, LOC107796694, LOC107822139, LOC107809086, LOC107826283, LOC107786999,
LOC107769864, LOC107788057, LOC107810078, LOC107800076, LOC107767028, LOC107811842, LOC107801615, LOC107783283, LOC107806261, LOC107805414, LOC107829479, LOC107823164, LOC107812144, LOC107800274, LOC107812640, LOC107829075, LOC107759338, LOC107774578, LOC107781139, LOC107770797, LOC107774971, LOC107766194, LOC107771084, LOC107815704, LOC107819073,
LOC107773216, LOC107814813, LOC107829909, LOC107809549, LOC107782444, LOC107797693, LOC107825476, LOC107773950, LOC107777806, LOC107824025, LOC107766238, LOC107803531, LOC107774943, LOC107818835, LOC107829941, LOC107831957, LOC107785913, LOC107777228, LOC107789257, LOC107808464, LOC107820288, TRNAL-CAG, LOC107818551, LOC107820090, LOC107822294,
LOC107794638, LOC107794391, LOC107811831, LOC107789252, LOC107809822, LOC107795181, LOC107804988, LOC107822887, LOC107773566, LOC107760950, LOC107811613, LOC107792350, LOC107821590, LOC107778697, LOC107760188, LOC107822540, LOC107804027, LOC107800459, LOC107816212, LOC107810281, LOC107830572, LOC107829906, LOC107798539, LOC107816945, LOC107795515,
LOC107764404, LOC107797290, LOC107797488, LOC107774546, LOC107800452, LOC107826409, LOC107786709, LOC107787288, LOC107817596, LOC107808589, LOC107812826, LOC107829817, LOC107827361, LOC107789710, LOC107774752, LOC107802566, LOC107796618, LOC107774567, LOC107770475, LOC107831667, LOC107761136, LOC107827286, LOC107791074, LOC107781201, LOC107776706,
LOC107759189, LOC107831026, LOC107793266, LOC107809023, LOC107789149, LOC107829307, LOC107798871, LOC107828285, LOC107823313, LOC107762966, LOC107814008, LOC107773415, LOC107789086, LOC107798030, LOC107769401, LOC107760459, LOC107782181, LOC107778268, LOC107779808, LOC107794298, LOC107782408, LOC107816556, LOC107784524, LOC107811164, LOC107766138,
LOC107776288, LOC107831388, LOC107830298, LOC107799545, LOC107779120, LOC107794917, LOC107814689, LOC107787327, LOC107769369, LOC107772045, LOC107774743, LOC107798623, LOC107818293, LOC107790271, LOC107808457, LOC107815026, LOC107771214, LOC107831930, LOC107798447, LOC107776786, LOC107769584, LOC107801775, LOC107775864, LOC107822929, LOC107820075,
LOC107796683, LOC107803462, LOC107791091, LOC107814731, LOC107760481, LOC107769187, LOC107794280, LOC107815936, LOC107814054, LOC107760752, LOC107827760, LOC107775320, LOC107794539, LOC107782760, LOC107821740, LOC107762854, LOC107827970, LOC107808603, LOC107808140, LOC107763119, LOC107773823, orf274, LOC107780775, LOC107773017, LOC107807053,
LOC107767868, LOC107790266, LOC107796761, LOC107808040, LOC107809937, LOC107811916, LOC107788817, LOC107772905, LOC107812335, LOC107766578, LOC107785874, LOC107826939, LOC107792450, LOC107784043, LOC107792412, LOC107781573, LOC107782805, LOC107766932, LOC107814851, LOC107761468, LOC107799292, LOC107790107, LOC107825258, LOC107828915, LOC107832152,
LOC107791363, LOC107826561, LOC107798460, LOC107821914, LOC107812745, LOC107806055, LOC107798118, LOC107794267, LOC107770380, LOC107813701, LOC107768097, LOC107779899, LOC107803605, LOC107783776, LOC107775967, LOC107817156, LOC107819112, LOC107781151, LOC107770810, LOC107831569, LOC107802559, LOC107813300, LOC107806174, LOC107805252, LOC107801436,
LOC107808414, LOC107817437, LOC107794596, LOC107786003, LOC107831071, LOC107766979, LOC107764802, LOC107774024, LOC107769419, LOC107799006, LOC107828848, LOC107792372, LOC107770455, LOC107783145, LOC107828845, LOC107792620, LOC107802854, LOC107799213, LOC107827866, LOC107823906, LOC107810595, LOC107793682, TRNAP-AGG, LOC107783374, LOC107769106,
LOC107774010, nad7, LOC107830175, LOC107812136, LOC107820773, LOC107759592, LOC107832143, LOC107803756, LOC107805311, LOC107759180, LOC107799469, LOC107773674, LOC107795109, LOC107818536, cox1, LOC107786193, LOC107826343, LOC107769353, LOC107814715, LOC107794568, LOC107778573, LOC107776729, LOC107785492, LOC107831475, LOC107784069,
LOC107779696, LOC107813337, LOC107798008, LOC107823245, LOC107779614, LOC107827990, LOC107762214, LOC107766311, LOC107822476, LOC107789333, LOC107767350, LOC107822001, LOC107829393, LOC107795701, LOC107811659, LOC107820942, orf306, LOC107780794, LOC107768452, LOC107820745, LOC107770337, LOC107801900, LOC107793452, LOC107820976, LOC107781345,
LOC107825707, LOC107823188, LOC107761844, LOC107785657, LOC107799784, LOC107775758, LOC107772033, LOC107763405, LOC107796013, LOC107787498, LOC107822127, LOC107770755, LOC107810253, LOC107799611, LOC107796565, LOC107770748, LOC107816428, LOC107793191, LOC107791606, LOC107801587, LOC107828080, LOC107795259, LOC107819394, LOC107808175, LOC107812089,
LOC107806997, LOC107808264, LOC107760858, LOC107783122, LOC107793891, LOC107804613, LOC107797795, LOC107763312, LOC107802650, LOC107828412, LOC107826271, LOC107816811, LOC107791073, LOC107769544, LOC107765042, LOC107769040, LOC107797108, LOC107825310, LOC107774820, LOC107769488, LOC107825209, LOC107768063, LOC107826771, LOC107806460, LOC107801259,
LOC107771435, LOC107808134, LOC107826892, LOC107824479, LOC107775664, LOC107793635, LOC107822394, LOC107769689, LOC107767110, LOC107773771, LOC107786750, LOC107784678, LOC107788890, LOC107783166, LOC107808393, LOC107788781, LOC107779512, LOC107819861, LOC107758957, LOC107807731, LOC107831792, LOC107765274, LOC107784226, LOC107764131, LOC107762863,
LOC107824321, LOC107773947, LOC107799375, LOC107779509, LOC107794993, LOC107832207, LOC107818711, TRNAN-GUU, LOC107816018, LOC107818006, LOC107791047, LOC107798117, LOC107769804, LOC107775142, LOC107795288, LOC107792770, LOC107772126, LOC107759704, LOC107778635, LOC107803284, LOC107828763, LOC107763459, LOC107819465, LOC107816677, LOC107788239,
LOC107784078, LOC107781454, LOC107804956, LOC107804993, LOC107827880, LOC107776182, LOC107826262, LOC107813381, LOC107821174, LOC107780957, LOC107831511, LOC107772530, LOC107797594, LOC107779494, LOC107778456, LOC107790869, LOC107824927, LOC107787205, LOC107776175, LOC107812206, LOC107819841, LOC107768106, LOC107790579, LOC107827695, LOC107778106,
LOC107811131, LOC107782285, LOC107786034, LOC107817534, LOC107816045, LOC107813076, LOC107826432, LOC107793162, LOC107815255, LOC107768748, LOC107825273, LOC107827604, LOC107823787, LOC107825561, LOC107813094, LOC107786176, LOC107812365, LOC107827869, LOC107819469, LOC107779047, orf147, LOC107767745, LOC107771829, LOC107777094, LOC107776886,
LOC107799593, LOC107803064, LOC107823869, LOC107820769, LOC107831615, LOC107770261, LOC107770071, LOC107780460, LOC107814293, LOC107764999, LOC107761438, LOC107798500, LOC107773192, LOC107795560, LOC107800293, LOC107816484, LOC107813898, LOC107800738, LOC107763942, LOC107815668, LOC107761954, LOC107791046, LOC107787981, LOC107760667, LOC107807381
